Relaxin signaling pathway - Nannospalax galili (Upper Galilee mountains blind mole rat)
KEGG pathway ngi04926
Organism: Nannospalax galili (Upper Galilee mountains blind mole rat) (Eukaryotes > Animals > Mammals > Rodents)
Genes are placed on KEGG's reference pathway by orthology. The organism may not use every step.
Class: Organismal Systems > Endocrine system

Interactions and regulation (reference wiring, genes placed by orthology):
* Key: -> activation, -| inhibition, => induced expression, =| repressed expression, --- binding, -+- dissociation, ..> indirect effect, -/- lost interaction, ... state change.
* 103748550 [RLN1_2] -> Rxfp1
* Rxfp1 --- Gnao1; Gnas/103741466 [GNAS]; Gnai1 group (Gnai1, Gnai3, Gnai2, 103724646 [GNAI])
* Gnao1 -| Adcy5
* Gnao1 --- Gnb1 group (Gnb1, Gnb2, Gnb3, Gnb4, Gnb5, Gng2, Gng3, Gng4, Gng5, Gng7, Gng8, Gng10, Gng11, Gng12, Gng14, Gng13, Gngt1, Gngt2, 108490535 [GNG10])
* Adcy5 -> 3',5'-Cyclic AMP
* 3',5'-Cyclic AMP -> Prkacb/Prkaca
* Prkacb/Prkaca -> Creb1 group (Creb1, Atf2, Atf4, Creb3l2, Creb3l3, Creb3, Creb3l1, Creb3l4, Creb5, Atf6b); Nfkbia (phosphorylation)
* Creb1 group => Vegfa group (Vegfa, Vegfb, Vegfd, Vegfc)
* Nfkbia -+- Nfkb1/Rela
* Nfkb1/Rela => Vegfa group; Nos2; Mmp2/Mmp9
* Gnb1 group -> Pik3cd group (Pik3cd, Pik3ca, Pik3cb, Pik3r2, Pik3r3, Pik3r1)
* Pik3cd group -> Phosphatidylinositol-3,4,5-trisphosphate
* Pik3cd group -> Raf1 (indirect effect)
* Phosphatidylinositol-3,4,5-trisphosphate -> Akt3/Akt2/Akt1; Prkcz
* Prkcz -> Adcy5 (indirect effect)
* Akt3/Akt2/Akt1 -> Nos3 (phosphorylation)
* Nos3 -> Nitric oxide
* Nitric oxide => 103731579 [MMP1]/103731678 [MMP1]; Mmp9; Mmp2; Mmp13 (indirect effect)
* Nitric oxide -| Smad2
* Smad2 => Acta2; Col1a2 group (Col1a2, Col1a1, Col3a1, Col4a4, Col4a3, Col4a6, Col4a5, Col4a2, Col4a1)
* Raf1 -> Map2k1/Map2k2 (phosphorylation)
* Map2k1/Map2k2 -> Mapk3/Mapk1 (phosphorylation)
* Mapk3/Mapk1 => Vegfa group; Mmp2/Mmp9; Nos1 (indirect effect)
* Gnas/103741466 [GNAS] -> Adcy5
* Gnas/103741466 [GNAS] --- Gnb1 group
* Gnai1 group --- Gnb1 group
* Mmp2 -> Edn1
* Edn1 -> Ednrb
* Ednrb --- Gnao1; Gnai1 group
* Mmp9 -> Edn1
* Nos1 -> Nitric oxide
* Nos2 -> Nitric oxide
* Tgfb1 -> the complex of Tgfbr1 + Tgfbr2
* the complex of Tgfbr1 + Tgfbr2 -> Smad2
* 103748550 [RLN1_2] -> Rxfp2
* Rxfp2 --- Gnao1; Gnas/103741466 [GNAS]
* Gnao1 -| Adcy1 group (Adcy1, Adcy2, Adcy3, Adcy4, Adcy5, Adcy6, Adcy7, Adcy8, Adcy9)
* Adcy1 group -> 3',5'-Cyclic AMP
* Gnas/103741466 [GNAS] -> Adcy1 group
* Insl3 -> Rxfp2
* Rln3 -> Rxfp3
* Rxfp3 --- Gnao1; Gnai1 group; Arrb1/Arrb2
* Rxfp3 -> Egfr (indirect effect)
* Gnb1 group -> Plcb1/Plcb3/Plcb2
* Plcb1/Plcb3/Plcb2 -> Prkca (indirect effect)
* Prkca -> Nfkbia (indirect effect)
* Prkca -> Map2k4/Map2k7; Hras/Kras/Nras
* Hras/Kras/Nras -> Raf1
* Mapk3/Mapk1 -> Jun/Fos
* Map2k4/Map2k7 -> Mapk12 group (Mapk12, Mapk11, Mapk13, Mapk14); Mapk8/Mapk10/Mapk9 (phosphorylation)
* Mapk8/Mapk10/Mapk9 -> Jun/Fos (phosphorylation)
* Mapk12 group -> Jun/Fos (phosphorylation)
* Pik3cd group -> Src
* Src -> Shc1 group (Shc1, Shc2, Shc3, Shc4)
* Shc1 group -> Sos2/Sos1
* Sos2/Sos1 -> Hras/Kras/Nras
* Gnai1 group -| Adcy1 group
* Egfr -> Grb2
* Grb2 -> Shc1 group
* Insl5 -> Rxfp4
* Rxfp4 --- Gnao1; Gnai1 group; Gna15
* Gna15 -> Plcb1/Plcb3/Plcb2
* Plcb1/Plcb3/Plcb2 -> D-myo-Inositol 1,4,5-trisphosphate; Diacylglycerol

Genes:
* Pik3cd (103733121): phosphatidylinositol-4,5-bisphosphate 3-kinase catalytic subunit delta [K00922; EC 2.7.1.153]
* Pik3ca (103738596): phosphatidylinositol-4,5-bisphosphate 3-kinase catalytic subunit alpha [K00922; EC 2.7.1.153]
* Pik3cb (103742946): phosphatidylinositol-4,5-bisphosphate 3-kinase catalytic subunit beta [K00922; EC 2.7.1.153]
* 103731579: interstitial collagenase A-like [K01388; EC 3.4.24.7]
* 103731678: interstitial collagenase-like [K01388; EC 3.4.24.7]
* Mmp2 (103731682): matrix metallopeptidase 2 [K01398; EC 3.4.24.24]
* Mmp9 (103751232): matrix metallopeptidase 9 [K01403; EC 3.4.24.35]
* Nfkb1 (103728077): nuclear factor kappa B subunit 1 [K02580]
* Pik3r2 (103726879): phosphoinositide-3-kinase regulatory subunit 2 [K02649]
* Pik3r3 (103730305): phosphoinositide-3-kinase regulatory subunit 3 [K02649]
* Pik3r1 (103738715): phosphoinositide-3-kinase regulatory subunit 1 [K02649]
* Prkca (103742202): protein kinase C alpha [K02677; EC 2.7.11.13]
* Hras (103751075): HRas proto-oncogene, GTPase [K02833]
* Sos2 (103731514): SOS Ras/Rho guanine nucleotide exchange factor 2 [K03099]
* Sos1 (103743944): SOS Ras/Rac guanine nucleotide exchange factor 1 [K03099]
* Ednrb (103746815): endothelin receptor type B [K04198]
* Rxfp1 (103751011): relaxin/insulin like family peptide receptor 1 [K04306]
* Rxfp2 (103727215): relaxin/insulin like family peptide receptor 2 [K04307]
* Prkacb (103728095): protein kinase cAMP-activated catalytic subunit beta [K04345; EC 2.7.11.11]
* Prkaca (103751850): protein kinase cAMP-activated catalytic subunit alpha [K04345; EC 2.7.11.11]
* Gng12 (103743355): G protein subunit gamma 12 [K04347]
* Gng14 (103751889): guanine nucleotide-binding protein G(I)/G(S)/G(O) subunit gamma-7 [K04347]
* Egfr (103748852): epidermal growth factor receptor [K04361; EC 2.7.10.1]
* Grb2 (103732729): growth factor receptor bound protein 2 [K04364]
* Raf1 (103751450): Raf-1 proto-oncogene, serine/threonine kinase [K04366; EC 2.7.11.1]
* Map2k1 (103736801): mitogen-activated protein kinase kinase 1 [K04368; EC 2.7.12.2]
* Map2k2 (103737276): mitogen-activated protein kinase kinase 2 [K04369; EC 2.7.12.2]
* Mapk3 (103726390): mitogen-activated protein kinase 3 [K04371; EC 2.7.11.24]
* Mapk1 (103741442): mitogen-activated protein kinase 1 [K04371; EC 2.7.11.24]
* Atf4 (103748563): activating transcription factor 4 [K04374]
* Fos (103747342): Fos proto-oncogene, AP-1 transcription factor subunit [K04379]
* Tgfbr2 (103744639): transforming growth factor beta receptor 2 [K04388; EC 2.7.11.30]
* Map2k4 (103752052): mitogen-activated protein kinase kinase 4 [K04430; EC 2.7.12.2]
* Map2k7 (103726522): mitogen-activated protein kinase kinase 7 [K04431; EC 2.7.12.2]
* Arrb1 (103743027): arrestin beta 1 [K04439]
* Arrb2 (103752182): arrestin beta 2 [K04439]
* Mapk8 (103735023): mitogen-activated protein kinase 8 [K04440; EC 2.7.11.24]
* Mapk10 (103748972): mitogen-activated protein kinase 10 [K04440; EC 2.7.11.24]
* Mapk9 (103749366): mitogen-activated protein kinase 9 [K04440; EC 2.7.11.24]
* Mapk12 (103735473): mitogen-activated protein kinase 12 [K04441; EC 2.7.11.24]
* Mapk11 (103735474): mitogen-activated protein kinase 11 [K04441; EC 2.7.11.24]
* Mapk13 (103739659): mitogen-activated protein kinase 13 [K04441; EC 2.7.11.24]
* Mapk14 (103739660): mitogen-activated protein kinase 14 [K04441; EC 2.7.11.24]
* Jun (103737138): Jun proto-oncogene, AP-1 transcription factor subunit [K04448]
* Atf2 (103751761): activating transcription factor 2 [K04450]
* Akt3 (103746884): AKT serine/threonine kinase 3 [K04456; EC 2.7.11.1]
* Akt2 (103750757): AKT serine/threonine kinase 2 [K04456; EC 2.7.11.1]
* Akt1 (103752536): AKT serine/threonine kinase 1 [K04456; EC 2.7.11.1]
* Smad2 (103727836): SMAD family member 2 [K04500]
* Gnao1 (103749858): G protein subunit alpha o1 [K04534]
* Gnb1 (103749764): G protein subunit beta 1 [K04536]
* Gnb2 (103733509): G protein subunit beta 2 [K04537]
* Gnb4 (103738592): G protein subunit beta 4 [K04538]
* Gnb5 (103731407): G protein subunit beta 5 [K04539]
* Gng3 (103737671): G protein subunit gamma 3 [K04540]
* Gng4 (103745125): G protein subunit gamma 4 [K04541]
* Gng5 (103728101): G protein subunit gamma 5 [K04542]
* Gng7 (103737284): G protein subunit gamma 7 [K04543]
* Gng8 (103724710): G protein subunit gamma 8 [K04544]
* Gng10 (103732533): G protein subunit gamma 10 [K04545]
* 108490535: guanine nucleotide-binding protein G(I)/G(S)/G(O) subunit gamma-10 [K04545]
* Gng11 (103725218): G protein subunit gamma 11 [K04546]
* Gng13 (103752404): G protein subunit gamma 13 [K04547]
* Gngt1 (103725217): G protein subunit gamma transducin 1 [K04548]
* Gngt2 (103738360): G protein subunit gamma transducin 2 [K04549]
* 103724646: guanine nucleotide-binding protein G(i) subunit alpha-2-like [K04630]
* Gnai1 (103732220): G protein subunit alpha i1 [K04630]
* Gnai3 (103747835): G protein subunit alpha i3 [K04630]
* Gnai2 (103750163): G protein subunit alpha i2 [K04630]
* 103741466: neuroendocrine secretory protein 55 [K04632]
* Gnas (103741475): GNAS complex locus [K04632]
* Gna15 (103737245): G protein subunit alpha 15 [K04637]
* Tgfbr1 (103744902): transforming growth factor beta receptor 1 [K04674; EC 2.7.11.30]
* Nfkbia (103734016): NFKB inhibitor alpha [K04734]
* Rela (103724994): RELA proto-oncogene, NF-kB subunit [K04735]
* Vegfa (103730772): vascular endothelial growth factor A [K05448]
* Vegfd (103740292): vascular endothelial growth factor D [K05449]
* Vegfc (103745233): vascular endothelial growth factor C [K05449]
* Src (103752029): SRC proto-oncogene, non-receptor tyrosine kinase [K05704; EC 2.7.10.2]
* Plcb1 (103735195): phospholipase C beta 1 [K05858; EC 3.1.4.11]
* Plcb3 (103738797): phospholipase C beta 3 [K05858; EC 3.1.4.11]
* Plcb2 (103741502): phospholipase C beta 2 [K05858; EC 3.1.4.11]
* Creb1 (103744440): cAMP responsive element binding protein 1 [K05870]
* Col1a2 (103725222): collagen type I alpha 2 chain [K06236]
* Col1a1 (103738382): collagen type I alpha 1 chain [K06236]
* Col4a4 (103727826): collagen type IV alpha 4 chain [K06237]
* Col4a3 (103727827): collagen type IV alpha 3 chain [K06237]
* Col4a6 (103750029): collagen type IV alpha 6 chain [K06237]
* Col4a5 (103750063): collagen type IV alpha 5 chain [K06237]
* Col4a2 (103751683): collagen type IV alpha 2 chain [K06237]
* Col4a1 (103751684): collagen type IV alpha 1 chain [K06237]
* Shc1 (103751254): SHC adaptor protein 1 [K06279]
* Gnb3 (103727502): G protein subunit beta 3 [K07825]
* Gng2 (103739246): G protein subunit gamma 2 [K07826]
* Kras (103736717): KRAS proto-oncogene, GTPase [K07827]
* Nras (103734938): neuroblastoma RAS viral oncogene homolog [K07828]
* Mmp13 (103731596): matrix metallopeptidase 13 [K07994; EC 3.4.24.-]
* Adcy1 (103741433): adenylate cyclase 1 [K08041; EC 4.6.1.1]
* Adcy2 (103735350): adenylate cyclase 2 [K08042; EC 4.6.1.1]
* Adcy3 (103746460): adenylate cyclase 3 [K08043; EC 4.6.1.1]
* Adcy4 (103739411): adenylate cyclase 4 [K08044; EC 4.6.1.1]
* Adcy5 (103741989): adenylate cyclase 5 [K08045; EC 4.6.1.1]
* Adcy6 (103750558): adenylate cyclase 6 [K08046; EC 4.6.1.1]
* Adcy7 (103730120): adenylate cyclase 7 [K08047; EC 4.6.1.1]
* Adcy8 (103743923): adenylate cyclase 8 [K08048; EC 4.6.1.1]
* Adcy9 (103744458): adenylate cyclase 9 [K08049; EC 4.6.1.1]
* Rxfp3 (103736007): relaxin/insulin like family peptide receptor 3 [K08397]
* Rxfp4 (103752145): relaxin/insulin like family peptide receptor 4 [K08398]
* Creb5 (103740829): cAMP responsive element binding protein 5 [K09047]
* Creb3l2 (103726130): cAMP responsive element binding protein 3 like 2 [K09048]
* Creb3l3 (103737277): cAMP responsive element binding protein 3 like 3 [K09048]
* Creb3 (103741536): cAMP responsive element binding protein 3 [K09048]
* Creb3l1 (103748795): cAMP responsive element binding protein 3 like 1 [K09048]
* Creb3l4 (103751688): cAMP responsive element binding protein 3 like 4 [K09048]
* Atf6b (103724413): activating transcription factor 6 beta [K09049]
* Acta2 (103738035): actin, alpha 2, smooth muscle, aorta [K12313]
* Nos1 (103745523): nitric oxide synthase 1 [K13240; EC 1.14.13.39]
* Nos2 (103724501): nitric oxide synthase 2 [K13241; EC 1.14.13.39]
* Nos3 (103745303): nitric oxide synthase 3 [K13242; EC 1.14.13.39]
* Tgfb1 (103751514): transforming growth factor beta 1 [K13375]
* Edn1 (103732886): endothelin 1 [K16366]
* Vegfb (103738800): vascular endothelial growth factor B [K16858]
* Shc2 (103737407): SHC adaptor protein 2 [K17447]
* Shc3 (103726215): SHC adaptor protein 3 [K17448]
* Shc4 (103733036): SHC adaptor protein 4 [K17449]
* Prkcz (103749769): protein kinase C zeta [K18952; EC 2.7.11.13]
* Col3a1 (103736175): collagen type III alpha 1 chain [K19720]
* 103748550: prorelaxin 1-like [K21998]
* Insl3 (103726890): insulin like 3 [K21999]
* Rln3 (103751854): relaxin 3 [K22000]
* Insl5 (103732499): insulin like 5 [K22001]
